Glycogen biosynthesis in Faecalibacterium prausnitzii L2-6

Class: Glycan biosynthesis. Proteins placed by automatic annotation (unreviewed entries).

Member: glucose-1-phosphate adenylyltransferase (EC 2.7.7.27). Genes: glgC (FP2_14410, D4JY34)
  alpha-D-glucose 1-phosphate + ATP + H(+) = ADP-alpha-D-glucose + diphosphate [RHEA:12120]
Member: starch synthase (EC 2.4.1.21). Genes: glgA (FP2_14430, D4JY36)
  [(1->4)-alpha-D-glucosyl](n) + ADP-alpha-D-glucose = [(1->4)-alpha-D-glucosyl](n+1) + ADP + H(+) [RHEA:18189]
Other members. Genes: glgB (FP2_14400, D4JY33), FP2_26860 (D4K142)
